Organism: Trichuris suis. Proteins placed by automatic annotation (unreviewed entries).

Sub-pathway: alpha-D-mannose 1-phosphate from D-fructose 6-phosphate
Step 1 of 2: mannose-6-phosphate isomerase (EC 5.3.1.8). Genes: M513_07496 (A0A085NE59)
  D-mannose 6-phosphate = D-fructose 6-phosphate [RHEA:12356]
Step 2 of 2: phosphomannomutase (EC 5.4.2.8). Genes: M513_07079 (A0A085M4F1)
  alpha-D-mannose 1-phosphate = D-mannose 6-phosphate [RHEA:11140]

Pathway: GDP-alpha-D-mannose biosynthesis (nucleotide-sugar biosynthesis) in Trichuris suis.
